Organism: Rattus norvegicus (translated from human by orthology)
Evidence: text mining, prediction, high-throughput screens or automatic expansion of pathway diagrams; not curated as such by hand

Text-mined or predicted regulation:
- Transcription factors without a cited paper, each regulates transcription of [this gene product]: Spi1 [PAZAR, DoRothEA confidence D]

Target: Bola2-ps1
Identifier: A0A8I6AEV8